EMBL GEMs Pseudoalteromonas denitrificans DSM 6059: Transport, Inner Membrane
Organism: Pseudoalteromonas denitrificans DSM 6059
131 reactions and 35 genes.
The model file names no subsystems; reactions are grouped by the subsystem or pathway that their identifiers have in BiGG, VMH, KEGG or MetaCyc, so a group may be only a fragment of its pathway.

- 2-dodecanoyl-sn-glycerol 3-phosphate [periplasm] => 2-dodecanoyl-sn-glycerol 3-phosphate [cytosol]. 2-Acyl-sn-glycero-3-phosphatidate (n-C12:0) transporter via facilitated diffusion (periplasm), no gene assigned.
- 2-tetradecanoyl-sn-glycerol 3-phosphate [periplasm] => 2-tetradecanoyl-sn-glycerol 3-phosphate [cytosol]. 2-Acyl-sn-glycero-3-phosphatidate (n-C14:0) transporter via facilitated diffusion (periplasm), no gene assigned.
- 2-tetradec-7-enoyl-sn-glycerol 3-phosphate [periplasm] => 2-tetradec-7-enoyl-sn-glycerol 3-phosphate [cytosol]. 2-Acyl-sn-glycero-3-phosphatidate (n-C14:1) transporter via facilitated diffusion (periplasm), no gene assigned.
- 2-hexadecanoyl-sn-glycerol 3-phosphate [periplasm] => 2-hexadecanoyl-sn-glycerol 3-phosphate [cytosol]. 2-Acyl-sn-glycero-3-phosphatidate (n-C16:0) transporter via facilitated diffusion (periplasm), no gene assigned.
- 2-hexadec-9-enoyl-sn-glycerol 3-phosphate [periplasm] => 2-hexadec-9-enoyl-sn-glycerol 3-phosphate [cytosol]. 2-Acyl-sn-glycero-3-phosphatidate (n-C16:1) transporter via facilitated diffusion (periplasm), no gene assigned.
- 2-octadecanoyl-sn-glycerol 3-phosphate [periplasm] => 2-octadecanoyl-sn-glycerol 3-phosphate [cytosol]. 2-Acyl-sn-glycero-3-phosphatidate (n-C18:0) transporter via facilitated diffusion (periplasm), no gene assigned.
- 2-octadec-11-enoyl-sn-glycerol 3-phosphate [periplasm] => 2-octadec-11-enoyl-sn-glycerol 3-phosphate [cytosol]. 2-Acyl-sn-glycero-3-phosphatidate (n-C18:1) transporter via facilitated diffusion (periplasm), no gene assigned.
- 2-Acyl-sn-glycero-3-phosphoethanolamine (n-C12:0) [periplasm] => 2-Acyl-sn-glycero-3-phosphoethanolamine (n-C12:0) [cytosol]. 2-Acyl-sn-glycero-3-phosphoethanolamine (n-C12:0) transporter via facilitated diffusion (periplasm), no gene assigned.
- 2-Acyl-sn-glycero-3-phosphoethanolamine (n-C14:0) [periplasm] => 2-Acyl-sn-glycero-3-phosphoethanolamine (n-C14:0) [cytosol]. 2-Acyl-sn-glycero-3-phosphoethanolamine (n-C14:0) transporter via facilitated diffusion (periplasm), no gene assigned.
- 2-Acyl-sn-glycero-3-phosphoethanolamine (n-C14:1) [periplasm] => 2-Acyl-sn-glycero-3-phosphoethanolamine (n-C14:1) [cytosol]. 2-Acyl-sn-glycero-3-phosphoethanolamine (n-C14:1) transporter via facilitated diffusion (periplasm), no gene assigned.
- 2-Acyl-sn-glycero-3-phosphoethanolamine (n-C16:0) [periplasm] => 2-Acyl-sn-glycero-3-phosphoethanolamine (n-C16:0) [cytosol]. 2-Acyl-sn-glycero-3-phosphoethanolamine (n-C16:0) transporter via facilitated diffusion (periplasm), no gene assigned.
- 2-Acyl-sn-glycero-3-phosphoethanolamine (n-C16:1) [periplasm] => 2-Acyl-sn-glycero-3-phosphoethanolamine (n-C16:1) [cytosol]. 2-Acyl-sn-glycero-3-phosphoethanolamine (n-C16:1) transporter via facilitated diffusion (periplasm), no gene assigned.
- 2-Acyl-sn-glycero-3-phosphoethanolamine (n-C18:0) [periplasm] => 2-Acyl-sn-glycero-3-phosphoethanolamine (n-C18:0) [cytosol]. 2-Acyl-sn-glycero-3-phosphoethanolamine (n-C18:0) transporter via facilitated diffusion (periplasm), no gene assigned.
- 2-Acyl-sn-glycero-3-phosphoethanolamine (n-C18:1) [periplasm] => 2-Acyl-sn-glycero-3-phosphoethanolamine (n-C18:1) [cytosol]. 2-Acyl-sn-glycero-3-phosphoethanolamine (n-C18:1) transporter via facilitated diffusion (periplasm), no gene assigned.
- 2-Acyl-sn-glycero-3-phosphoglycerol (n-C12:0) [periplasm] => 2-Acyl-sn-glycero-3-phosphoglycerol (n-C12:0) [cytosol]. 2-Acyl-sn-glycero-3-phosphoglycerol (n-C12:0) transporter via facilitated diffusion (periplasm), no gene assigned.
- 2-Acyl-sn-glycero-3-phosphoglycerol (n-C14:0) [periplasm] => 2-Acyl-sn-glycero-3-phosphoglycerol (n-C14:0) [cytosol]. 2-Acyl-sn-glycero-3-phosphoglycerol (n-C14:0) transporter via facilitated diffusion (periplasm), no gene assigned.
- 2-Acyl-sn-glycero-3-phosphoglycerol (n-C14:1) [periplasm] => 2-Acyl-sn-glycero-3-phosphoglycerol (n-C14:1) [cytosol]. 2-Acyl-sn-glycero-3-phosphoglycerol (n-C14:1) transporter via facilitated diffusion (periplasm), no gene assigned.
- 2-Acyl-sn-glycero-3-phosphoglycerol (n-C16:0) [periplasm] => 2-Acyl-sn-glycero-3-phosphoglycerol (n-C16:0) [cytosol]. 2-Acyl-sn-glycero-3-phosphoglycerol (n-C16:0) transporter via facilitated diffusion (periplasm), no gene assigned.
- 2-Acyl-sn-glycero-3-phosphoglycerol (n-C16:1) [periplasm] => 2-Acyl-sn-glycero-3-phosphoglycerol (n-C16:1) [cytosol]. 2-Acyl-sn-glycero-3-phosphoglycerol (n-C16:1) transporter via facilitated diffusion (periplasm), no gene assigned.
- 2-Acyl-sn-glycero-3-phosphoglycerol (n-C18:0) [periplasm] => 2-Acyl-sn-glycero-3-phosphoglycerol (n-C18:0) [cytosol]. 2-Acyl-sn-glycero-3-phosphoglycerol (n-C18:0) transporter via facilitated diffusion (periplasm), no gene assigned.
- 2-Acyl-sn-glycero-3-phosphoglycerol (n-C18:1) [periplasm] => 2-Acyl-sn-glycero-3-phosphoglycerol (n-C18:1) [cytosol]. 2-Acyl-sn-glycero-3-phosphoglycerol (n-C18:1) transporter via facilitated diffusion (periplasm), no gene assigned.
- H+ [periplasm] + 3-Methylbutanoic acid [periplasm] => H+ [cytosol] + 3-Methylbutanoic acid [cytosol]. H+/Isovalerate symport (periplasm), encoded by WP_091979078.1.
- Sodium [periplasm] + 3-Methylbutanoic acid [periplasm] => Sodium [cytosol] + 3-Methylbutanoic acid [cytosol]. Na+/Isovalerate symport (periplasm), encoded by WP_091979078.1.
- H+ [periplasm] + 3-Oxoadipate [periplasm] <=> H+ [cytosol] + 3-Oxoadipate [cytosol]. 3OXOADPt LPAREN pp RPAREN, no gene assigned.
- H+ [periplasm] + 4-Hydroxybenzaldehyde [periplasm] => H+ [cytosol] + 4-Hydroxybenzaldehyde [cytosol]. 4-hydroxybenzoaldehyde transport in via proton symport  (periplasm), no gene assigned.
- H+ [periplasm] + 4-Hydroxyphenylacetate [periplasm] => H+ [cytosol] + 4-Hydroxyphenylacetate [cytosol]. 4 hydroxyphenylacetate transport in via proton symport periplasm, encoded by WP_091987079.1.
- 5-Methylthio-D-ribose [cytosol] + H+ [cytosol] => 5-Methylthio-D-ribose [periplasm] + H+ [periplasm]. 5-Methylthio-D-ribose transport via proton symport (periplasm), no gene assigned.
- Acetaldehyde [periplasm] <=> Acetaldehyde [cytosol]. Acetaldehyde reversible transport (periplasm), spontaneous (no gene).
- O-Acetyl-L-serine [cytosol] => O-Acetyl-L-serine [periplasm]. O-Acetyl-L-serine export via facilitated transport, encoded by WP_091983459.1 or WP_091983884.1 or WP_091991634.1.
- Acetate [periplasm] + H+ [periplasm] <=> Acetate [cytosol] + H+ [cytosol]. Acetate reversible transport via proton symport (periplasm), encoded by WP_091979078.1.
- Acetate [periplasm] + Sodium [periplasm] <=> Acetate [cytosol] + Sodium [cytosol]. Na+/Acetate symport (periplasm), encoded by WP_091979078.1.
- Adenine [periplasm] + H+ [periplasm] <=> Adenine [cytosol] + H+ [cytosol]. Adenine transport via proton symport (reversible) (periplasm), encoded by WP_091983561.1.
- Adenosine [periplasm] + H+ [periplasm] <=> Adenosine [cytosol] + H+ [cytosol]. Adenosine transport in via proton symport (periplasm), no gene assigned.
- L-Alanine [periplasm] + Sodium [periplasm] => L-Alanine [cytosol] + Sodium [cytosol]. L-alanine transport in via sodium symport (periplasm), no gene assigned.
- Arsenite [cytosol] + Sodium [periplasm] => Sodium [cytosol] + Arsenite [periplasm]. Arsenite transporter via sodium antiport (periplasm), no gene assigned.
- H+ [periplasm] + Arsenate [periplasm] <=> Arsenate [cytosol] + H+ [cytosol]. Arsenate reversible transport via symport (periplasm), no gene assigned.
- L-Aspartate [periplasm] + H+ [periplasm] => L-Aspartate [cytosol] + H+ [cytosol]. L-aspartate transport in via proton symport (periplasm), encoded by WP_091988810.1.
- Butyrate (n-C4:0) [periplasm] + H+ [periplasm] <=> Butyrate (n-C4:0) [cytosol] + H+ [cytosol]. Butyrate transport via proton symport, reversible (periplasm), encoded by WP_091979078.1.
- Butyrate (n-C4:0) [periplasm] + Sodium [periplasm] => Butyrate (n-C4:0) [cytosol] + Sodium [cytosol]. Butyrate transport via sodium symport (periplasm), encoded by WP_091979078.1.
- H+ [periplasm] + Benzaldehyde [periplasm] => H+ [cytosol] + Benzaldehyde [cytosol]. Benzaldehyde transport in via proton symport (periplasm), no gene assigned.
- Catechol [periplasm] <=> Catechol [cytosol]. Catechol transport via diffusion   periplasm, no gene assigned.
- Phosphoenolpyruvate [cytosol] + N,N'-diacetylchitobiose [periplasm] => Diacetylchitobiose-6-phosphate [cytosol] + Pyruvate [cytosol]. Chitobiose transport via PEP:Pyr PTS (periplasm), encoded by WP_091990118.1.
- H+ [periplasm] + Pyruvate [periplasm] <=> H+ [cytosol] + Pyruvate [cytosol]. Pyruvate reversible transport via proton symport (periplasm), encoded by WP_091979078.1.
- CO2 [periplasm] <=> CO2 [cytosol]. CO2 transporter via diffusion (periplasm), spontaneous (no gene).
- ATP [cytosol] + H2O [cytosol] + D-Cysteine [periplasm] => ADP [cytosol] + D-Cysteine [cytosol] + H+ [cytosol] + Phosphate [cytosol]. D-cysteine uptake via ABC system (periplasm), no gene assigned.
- L-Cysteine [cytosol] => L-Cysteine [periplasm]. L-cysteine export via facilitated transport, encoded by WP_091983459.1 or WP_091983884.1 or WP_091991634.1.
- Dihydroxyacetone [periplasm] <=> Dihydroxyacetone [cytosol]. Dihydroxyacetone transport via facilitated diffusion (periplasm), no gene assigned.
- H+ [periplasm] + D-Lactate [periplasm] <=> H+ [cytosol] + D-Lactate [cytosol]. D-lactate transport via proton symport (periplasm), encoded by WP_091988017.1.
- Ethanol [periplasm] <=> Ethanol [cytosol]. Ethanol reversible transport via diffusion (periplasm), spontaneous (no gene).
- ATP [cytosol] + CoA [cytosol] + H+ [periplasm] + Isobutyrate [periplasm] => AMP [cytosol] + H+ [cytosol] + Diphosphate [cytosol] + Isobutyryl-CoA [cytosol]. Fatty-acid--CoA ligase (isobutanoate transport via vectoral Co-A coupling), encoded by WP_091987144.1.
- ATP [cytosol] + CoA [cytosol] + Butyrate (n-C4:0) [periplasm] + H+ [periplasm] => AMP [cytosol] + Butanoyl-CoA [cytosol] + H+ [cytosol] + Diphosphate [cytosol]. Fatty-acid--CoA ligase (butanoate transport via vectoral Co-A coupling), encoded by WP_091987144.1.
- ATP [cytosol] + CoA [cytosol] + H+ [periplasm] + 3-Methylbutanoic acid [periplasm] => AMP [cytosol] + H+ [cytosol] + Diphosphate [cytosol] + Isovaleryl-CoA [cytosol]. Fatty-acid--CoA ligase (isovalerate transport via vectoral Co-A coupling), encoded by WP_091987144.1.
- Formaldehyde [periplasm] <=> Formaldehyde [cytosol]. Formaldehyde transport via diffusion (periplasm), spontaneous (no gene).
- GTP [cytosol] + H2O [cytosol] + Fe2+ [periplasm] => Fe2+ [cytosol] + GDP [cytosol] + H+ [cytosol] + Phosphate [cytosol]. Iron (II) transport via ABC system (GTP) (periplasm), encoded by WP_091990926.1.
- GTP [cytosol] + H2O [cytosol] + Fe3+ [periplasm] => Fe3+ [cytosol] + GDP [cytosol] + H+ [cytosol] + Phosphate [cytosol]. Iron (III) transport via ABC system (GTP) (periplasm), encoded by WP_091990926.1.
- ATP [cytosol] + Enterochelin [cytosol] + H2O [cytosol] => ADP [cytosol] + H+ [cytosol] + Phosphate [cytosol] + Enterochelin [periplasm]. Enterochelin transport2 via ABC system periplasm, no gene assigned.
- ATP [cytosol] + H2O [cytosol] + Sn-Glycero-3-phosphocholine [periplasm] => ADP [cytosol] + Sn-Glycero-3-phosphocholine [cytosol] + H+ [cytosol] + Phosphate [cytosol]. Sn-glycerol-3-phosphocholine transport via ABC system (periplasm), no gene assigned.
- ATP [cytosol] + H2O [cytosol] + Glycerophosphoserine [periplasm] => ADP [cytosol] + Glycerophosphoserine [cytosol] + H+ [cytosol] + Phosphate [cytosol]. Sn-glycerol-3-phosphoserine transport via ABC system (periplasm), no gene assigned.
- Phosphoenolpyruvate [cytosol] + Galactitol [periplasm] => Galactitol 1-phosphate [cytosol] + Pyruvate [cytosol]. Galactitol transport via PEP:Pyr PTS (periplasm), no gene assigned.
- L-Glutamate [periplasm] + H+ [periplasm] <=> L-Glutamate [cytosol] + H+ [cytosol]. L-glutamate transport via proton symport, reversible (periplasm), encoded by WP_091988810.1.
- L-Glutamate [periplasm] + Sodium [periplasm] => L-Glutamate [cytosol] + Sodium [cytosol]. Na+/glutamate symport (periplasm), encoded by WP_091985081.1.
- Glycine betaine [periplasm] + H+ [periplasm] => Glycine betaine [cytosol] + H+ [cytosol]. Glycine betaine transport via proton symport (periplasm), no gene assigned.
- ATP [cytosol] + H2O [cytosol] + Glycerol 2-phosphate [periplasm] => ADP [cytosol] + Glycerol 2-phosphate [cytosol] + H+ [cytosol] + Phosphate [cytosol]. Sn-Glycerol 2-phosphate transport via ABC system (periplasm), no gene assigned.
- Glycolate [periplasm] + H+ [periplasm] <=> Glycolate [cytosol] + H+ [cytosol]. Glycolate transport via proton symport, reversible (periplasm), encoded by WP_091988017.1.
- Glycerol [cytosol] <=> Glycerol [periplasm]. Glycerol transport via channel (periplasm), spontaneous (no gene).
- Glycine [periplasm] + Sodium [periplasm] => Glycine [cytosol] + Sodium [cytosol]. Glycine transport in via sodium symport (periplasm), no gene assigned.
- Sodium [periplasm] + Bicarbonate [periplasm] => Bicarbonate [cytosol] + Sodium [cytosol]. Bicarbonate transport (Na/HCO3 cotransport periplasme), encoded by WP_091986309.1.
- H2O [periplasm] <=> H2O [cytosol]. H2O transport via diffusion (periplasm), spontaneous (no gene).
- Hydrogen sulfide [cytosol] => Hydrogen sulfide [periplasm]. H2s transport (periplasm), spontaneous (no gene).
- L-Homoserine [cytosol] + H+ [periplasm] => H+ [cytosol] + L-Homoserine [periplasm]. L-homoserineserine efflux via proton symport, encoded by WP_091981264.1 or WP_091991470.1.
- H+ [cytosol] + Indole [cytosol] => H+ [periplasm] + Indole [periplasm]. Indole transport via proton symport, irreversible (periplasm), encoded by WP_091981436.1 or (WP_091981433.1 and WP_091981436.1) or (WP_091978955.1 and WP_091981433.1 and WP_091981436.1) or (WP_091978955.1 and WP_091981436.1 and WP_091990527.1).
- ATP [cytosol] + H2O [cytosol] + KDO(2)-lipid IV(A) [cytosol] => ADP [cytosol] + H+ [cytosol] + Phosphate [cytosol] + KDO(2)-lipid IV(A) [periplasm]. KDO(2)-lipid IV A transport via ABC system (periplasm), encoded by WP_091985983.1 or WP_091988423.1.
- L-alanine-D-glutamate [periplasm] + H+ [periplasm] => L-alanine-D-glutamate [cytosol] + H+ [cytosol]. L-alanyl-D-glutamate transport in via proton symport (periplasm), encoded by WP_091982620.1 or WP_091983665.1.
- L-alanine-L-glutamate [periplasm] + H+ [periplasm] => L-alanine-L-glutamate [cytosol] + H+ [cytosol]. L-alanyl-L-glutamate transport in via proton symport (periplasm), encoded by WP_091982620.1 or WP_091983665.1.
- Lactose [cytosol] + H+ [periplasm] => H+ [cytosol] + Lactose [periplasm]. Lactose transport via proton aniport (periplasm), encoded by WP_091989728.1.
- H+ [periplasm] + L-Lactate [periplasm] <=> H+ [cytosol] + L-Lactate [cytosol]. L-lactate reversible transport via proton symport (periplasm), encoded by WP_091988017.1.
- L-Lysine [cytosol] + H+ [periplasm] => H+ [cytosol] + L-Lysine [periplasm]. L-lysine transport out via proton antiport (cytoplasm to periplasm), encoded by WP_091979002.1.
- Melibiose [cytosol] + H+ [periplasm] => H+ [cytosol] + Melibiose [periplasm]. Melibiose transport in via antiport (periplasm), encoded by WP_091989728.1.
- Methanol [periplasm] <=> Methanol [cytosol]. Methanol reversible transport via diffusion (periplasm), spontaneous (no gene).
- H+ [periplasm] + Nicotinate [periplasm] => H+ [cytosol] + Nicotinate [cytosol]. Nicotinic acid transport via proton symport  periplasm, no gene assigned.
- NMN [periplasm] => NMN [cytosol]. NMN permease (periplasm), encoded by WP_091983218.1.
- Formate [cytosol] + Oxalate [periplasm] <=> Oxalate [cytosol] + Formate [periplasm]. Oxalate:Formate antiporter (periplasm), no gene assigned.
- ATP [cytosol] + H2O [cytosol] + 1,2-didodecanoyl-sn-glycerol 3-phosphate [cytosol] => ADP [cytosol] + H+ [cytosol] + Phosphate [cytosol] + 1,2-didodecanoyl-sn-glycerol 3-phosphate [periplasm]. Phosphatidate transport via ABC system (n-C12:0, periplasm), encoded by WP_091985983.1 or WP_091988423.1.
- ATP [cytosol] + H2O [cytosol] + 1,2-ditetradecanoyl-sn-glycerol 3-phosphate [cytosol] => ADP [cytosol] + H+ [cytosol] + Phosphate [cytosol] + 1,2-ditetradecanoyl-sn-glycerol 3-phosphate [periplasm]. Phosphatidate transport via ABC system (n-C14:0, periplasm), encoded by WP_091985983.1 or WP_091988423.1.
- ATP [cytosol] + H2O [cytosol] + 1,2-ditetradec-7-enoyl-sn-glycerol 3-phosphate [cytosol] => ADP [cytosol] + H+ [cytosol] + Phosphate [cytosol] + 1,2-ditetradec-7-enoyl-sn-glycerol 3-phosphate [periplasm]. Phosphatidate transport via ABC system (n-C14:1, periplasm), encoded by WP_091985983.1 or WP_091988423.1.
- ATP [cytosol] + H2O [cytosol] + 1,2-dihexadecanoyl-sn-glycerol 3-phosphate [cytosol] => ADP [cytosol] + H+ [cytosol] + Phosphate [cytosol] + 1,2-dihexadecanoyl-sn-glycerol 3-phosphate [periplasm]. Phosphatidate transport via ABC system (n-C16:0, periplasm), encoded by WP_091985983.1 or WP_091988423.1.
- ATP [cytosol] + H2O [cytosol] + 1,2-dihexadec-9-enoyl-sn-glycerol 3-phosphate [cytosol] => ADP [cytosol] + H+ [cytosol] + Phosphate [cytosol] + 1,2-dihexadec-9-enoyl-sn-glycerol 3-phosphate [periplasm]. Phosphatidate transport via ABC system (n-C16:1, periplasm), encoded by WP_091985983.1 or WP_091988423.1.
- ATP [cytosol] + H2O [cytosol] + 1,2-dioctadecanoyl-sn-glycerol 3-phosphate [cytosol] => ADP [cytosol] + H+ [cytosol] + Phosphate [cytosol] + 1,2-dioctadecanoyl-sn-glycerol 3-phosphate [periplasm]. Phosphatidate transport via ABC system (n-C18:0, periplasm), encoded by WP_091985983.1 or WP_091988423.1.
- ATP [cytosol] + H2O [cytosol] + 1,2-dioctadec-11-enoyl-sn-glycerol 3-phosphate [cytosol] => ADP [cytosol] + H+ [cytosol] + Phosphate [cytosol] + 1,2-dioctadec-11-enoyl-sn-glycerol 3-phosphate [periplasm]. Phosphatidate transport via ABC system (n-C18:1, periplasm), encoded by WP_091985983.1 or WP_091988423.1.
- ATP [cytosol] + H2O [cytosol] + Phosphatidylethanolamine (didodecanoyl, n-C12:0) [cytosol] => ADP [cytosol] + H+ [cytosol] + Phosphate [cytosol] + Phosphatidylethanolamine (didodecanoyl, n-C12:0) [periplasm]. Phosphatidylethanolamine transport via ABC system (n-C12:0, periplasm), encoded by WP_091984758.1 or WP_091985983.1 or WP_091988423.1.
- ATP [cytosol] + H2O [cytosol] + Phosphatidylethanolamine (ditetradecanoyl, n-C14:0) [cytosol] => ADP [cytosol] + H+ [cytosol] + Phosphate [cytosol] + Phosphatidylethanolamine (ditetradecanoyl, n-C14:0) [periplasm]. Phosphatidylethanolamine transport via ABC system (n-C14:0, periplasm), encoded by WP_091985983.1 or WP_091988423.1.
- ATP [cytosol] + H2O [cytosol] + Phosphatidylethanolamine (ditetradec-7-enoyl, n-C14:1) [cytosol] => ADP [cytosol] + H+ [cytosol] + Phosphate [cytosol] + Phosphatidylethanolamine (ditetradec-7-enoyl, n-C14:1) [periplasm]. Phosphatidylethanolamine transport via ABC system (n-C14:1, periplasm), encoded by WP_091985983.1 or WP_091988423.1.
- ATP [cytosol] + H2O [cytosol] + Phosphatidylethanolamine (dihexadecanoyl, n-C16:0) [cytosol] => ADP [cytosol] + H+ [cytosol] + Phosphate [cytosol] + Phosphatidylethanolamine (dihexadecanoyl, n-C16:0) [periplasm]. Phosphatidylethanolamine transport via ABC system (n-C16:0, periplasm), encoded by WP_091984758.1 or WP_091985983.1 or WP_091988423.1.
- ATP [cytosol] + H2O [cytosol] + Phosphatidylethanolamine (dihexadec-9enoyl, n-C16:1) [cytosol] => ADP [cytosol] + H+ [cytosol] + Phosphate [cytosol] + Phosphatidylethanolamine (dihexadec-9enoyl, n-C16:1) [periplasm]. Phosphatidylethanolamine transport via ABC system (n-C16:1, periplasm), encoded by WP_091984758.1 or WP_091985983.1 or WP_091988423.1.
- ATP [cytosol] + H2O [cytosol] + Phosphatidylethanolamine (dioctadecanoyl, n-C18:0) [cytosol] => ADP [cytosol] + H+ [cytosol] + Phosphate [cytosol] + Phosphatidylethanolamine (dioctadecanoyl, n-C18:0) [periplasm]. Phosphatidylethanolamine transport via ABC system (n-C18:0, periplasm), encoded by WP_091984758.1 or WP_091985983.1 or WP_091988423.1.
- ATP [cytosol] + H2O [cytosol] + Phosphatidylethanolamine (dioctadec-11-enoyl, n-C18:1) [cytosol] => ADP [cytosol] + H+ [cytosol] + Phosphate [cytosol] + Phosphatidylethanolamine (dioctadec-11-enoyl, n-C18:1) [periplasm]. Phosphatidylethanolamine transport via ABC system (n-C18:1, periplasm), encoded by WP_091984758.1 or WP_091985983.1 or WP_091988423.1.
- ATP [cytosol] + H2O [cytosol] + Phosphatidylglycerol (didodecanoyl, n-C12:0) [cytosol] => ADP [cytosol] + H+ [cytosol] + Phosphate [cytosol] + Phosphatidylglycerol (didodecanoyl, n-C12:0) [periplasm]. Phosphatidylglycerol transport via ABC system (n-C12:0, periplasm), encoded by WP_091985983.1 or WP_091988423.1.
- ATP [cytosol] + H2O [cytosol] + Phosphatidylglycerol (ditetradecanoyl, n-C14:0) [cytosol] => ADP [cytosol] + H+ [cytosol] + Phosphate [cytosol] + Phosphatidylglycerol (ditetradecanoyl, n-C14:0) [periplasm]. Phosphatidylglycerol transport via ABC system (n-C14:0, periplasm), encoded by WP_091985983.1 or WP_091988423.1.
- ATP [cytosol] + H2O [cytosol] + Phosphatidylglycerol (ditetradec-7-enoyl, n-C14:1) [cytosol] => ADP [cytosol] + H+ [cytosol] + Phosphate [cytosol] + Phosphatidylglycerol (ditetradec-7-enoyl, n-C14:1) [periplasm]. Phosphatidylglycerol transport via ABC system (n-C14:1, periplasm), encoded by WP_091985983.1 or WP_091988423.1.
- ATP [cytosol] + H2O [cytosol] + Phosphatidylglycerol (dihexadecanoyl, n-C16:0) [cytosol] => ADP [cytosol] + H+ [cytosol] + Phosphate [cytosol] + Phosphatidylglycerol (dihexadecanoyl, n-C16:0) [periplasm]. Phosphatidylglycerol transport via ABC system (n-C16:0, periplasm), encoded by WP_091985983.1 or WP_091988423.1.
- ATP [cytosol] + H2O [cytosol] + Phosphatidylglycerol (dihexadec-9-enoyl, n-C16:1) [cytosol] => ADP [cytosol] + H+ [cytosol] + Phosphate [cytosol] + Phosphatidylglycerol (dihexadec-9-enoyl, n-C16:1) [periplasm]. Phosphatidylglycerol transport via ABC system (n-C16:1, periplasm), encoded by WP_091985983.1 or WP_091988423.1.
- ATP [cytosol] + H2O [cytosol] + Phosphatidylglycerol (dioctadecanoyl, n-C18:0) [cytosol] => ADP [cytosol] + H+ [cytosol] + Phosphate [cytosol] + Phosphatidylglycerol (dioctadecanoyl, n-C18:0) [periplasm]. Phosphatidylglycerol transport via ABC system (n-C18:0, periplasm), encoded by WP_091985983.1 or WP_091988423.1.
- ATP [cytosol] + H2O [cytosol] + Phosphatidylglycerol (dioctadec-11-enoyl, n-C18:1) [cytosol] => ADP [cytosol] + H+ [cytosol] + Phosphate [cytosol] + Phosphatidylglycerol (dioctadec-11-enoyl, n-C18:1) [periplasm]. Phosphatidylglycerol transport via ABC system (n-C18:1, periplasm), encoded by WP_091985983.1 or WP_091988423.1.
- ATP [cytosol] + H2O [cytosol] + Phosphatidylglycerophosphate (didodecanoyl, n-C12:0) [cytosol] => ADP [cytosol] + H+ [cytosol] + Phosphate [cytosol] + Phosphatidylglycerophosphate (didodecanoyl, n-C12:0) [periplasm]. Phosphatidylglycerophosphate transport via ABC system (n-C12:0, periplasm), encoded by WP_091984758.1 or WP_091985983.1 or WP_091988423.1.
- ATP [cytosol] + H2O [cytosol] + Phosphatidylglycerophosphate (ditetradecanoyl, n-C14:0) [cytosol] => ADP [cytosol] + H+ [cytosol] + Phosphate [cytosol] + Phosphatidylglycerophosphate (ditetradecanoyl, n-C14:0) [periplasm]. Phosphatidylglycerophosphate transport via ABC system (n-C14:0, periplasm), encoded by WP_091985983.1 or WP_091988423.1.
- ATP [cytosol] + H2O [cytosol] + Phosphatidylglycerophosphate (ditetradec-7-enoyl, n-C14:1) [cytosol] => ADP [cytosol] + H+ [cytosol] + Phosphate [cytosol] + Phosphatidylglycerophosphate (ditetradec-7-enoyl, n-C14:1) [periplasm]. Phosphatidylglycerophosphate transport via ABC system (n-C14:1, periplasm), encoded by WP_091985983.1 or WP_091988423.1.
- ATP [cytosol] + H2O [cytosol] + Phosphatidylglycerophosphate (dihexadecanoyl, n-C16:0) [cytosol] => ADP [cytosol] + H+ [cytosol] + Phosphate [cytosol] + Phosphatidylglycerophosphate (dihexadecanoyl, n-C16:0) [periplasm]. Phosphatidylglycerophosphate transport via ABC system (n-C16:0, periplasm), encoded by WP_091984758.1 or WP_091985983.1 or WP_091988423.1.
- ATP [cytosol] + H2O [cytosol] + Phosphatidylglycerophosphate (dihexadec-9-enoyl, n-C16:1) [cytosol] => ADP [cytosol] + H+ [cytosol] + Phosphate [cytosol] + Phosphatidylglycerophosphate (dihexadec-9-enoyl, n-C16:1) [periplasm]. Phosphatidylglycerophosphate transport via ABC system (n-C16:1, periplasm), encoded by WP_091984758.1 or WP_091985983.1 or WP_091988423.1.
- ATP [cytosol] + H2O [cytosol] + Phosphatidylglycerophosphate (dioctadecanoyl, n-C18:0) [cytosol] => ADP [cytosol] + H+ [cytosol] + Phosphate [cytosol] + Phosphatidylglycerophosphate (dioctadecanoyl, n-C18:0) [periplasm]. Phosphatidylglycerophosphate transport via ABC system (n-C18:0, periplasm), encoded by WP_091984758.1 or WP_091985983.1 or WP_091988423.1.
- ATP [cytosol] + H2O [cytosol] + Phosphatidylglycerophosphate (dioctadec-11-enoyl, n-C18:1) [cytosol] => ADP [cytosol] + H+ [cytosol] + Phosphate [cytosol] + Phosphatidylglycerophosphate (dioctadec-11-enoyl, n-C18:1) [periplasm]. Phosphatidylglycerophosphate transport via ABC system (n-C18:1, periplasm), encoded by WP_091984758.1 or WP_091985983.1 or WP_091988423.1.
- H+ [periplasm] + Propionate (n-C3:0) [periplasm] => H+ [cytosol] + Propionate (n-C3:0) [cytosol]. H+/Propionate symporter (periplasm), encoded by WP_091979078.1.
- Sodium [periplasm] + Propionate (n-C3:0) [periplasm] => Sodium [cytosol] + Propionate (n-C3:0) [cytosol]. Na+/Propionate symporter (periplasm), encoded by WP_091979078.1.
- ATP [cytosol] + H2O [cytosol] + L-Prolinylglycine [periplasm] => ADP [cytosol] + H+ [cytosol] + Phosphate [cytosol] + L-Prolinylglycine [cytosol]. L-Prolinylglycine (Pro-Gly) transport via ABC system (periplasm), no gene assigned.
- ATP [cytosol] + H2O [cytosol] + Putrescine [periplasm] => ADP [cytosol] + H+ [cytosol] + Phosphate [cytosol] + Putrescine [cytosol]. Putrescine transport via ABC system (periplasm) (EC 3.6.3.31), encoded by WP_091985283.1.
- Sodium [periplasm] + Pyruvate [periplasm] => Sodium [cytosol] + Pyruvate [cytosol]. Pyruvate transport via sodium symport, encoded by WP_091979078.1.
- Salmochelin-SX [periplasm] <=> Salmochelin-SX [cytosol]. Salmochelin SX facilitated transport periplasm, no gene assigned.
- Sodium [periplasm] + L-Serine [periplasm] => Sodium [cytosol] + L-Serine [cytosol]. L-serine via sodium symport (periplasm), encoded by WP_091979622.1.
- H+ [periplasm] + Shikimate [periplasm] => H+ [cytosol] + Shikimate [cytosol]. Shikimate transport in via proton symport (periplasm), encoded by WP_091982811.1.
- ATP [cytosol] + H2O [cytosol] + Taurine [periplasm] => ADP [cytosol] + H+ [cytosol] + Phosphate [cytosol] + Taurine [cytosol]. Taurine transport via ABC system (periplasm) (EC 3.6.3.36), no gene assigned.
- Phosphoenolpyruvate [cytosol] + Trehalose [periplasm] => Pyruvate [cytosol] + Alpha,alpha'-Trehalose 6-phosphate [cytosol]. Trehalose transport via PEP:Pyr PTS (periplasm) (EC 2.7.1.69), no gene assigned.
- H+ [periplasm] + L-Tyrosine [periplasm] <=> H+ [cytosol] + L-Tyrosine [cytosol]. L-tyrosine reversible transport via proton symport (periplasm), encoded by WP_091979067.1.
- H+ [periplasm] + Uridine [periplasm] <=> H+ [cytosol] + Uridine [cytosol]. Uridine transport in via proton symport (periplasm), no gene assigned.
- H+ [periplasm] + D-Xylose [periplasm] => H+ [cytosol] + D-Xylose [cytosol]. D-xylose transport in via proton symport (periplasm), no gene assigned.
- ATP [cytosol] + H2O [cytosol] + L-Arabinose [periplasm] => ADP [cytosol] + L-Arabinose [cytosol] + H+ [cytosol] + Phosphate [cytosol]. L-arabinose transport via ABC system (periplasm) (EC 3.6.3.17), no gene assigned.
- L-Arabinose [cytosol] + H+ [periplasm] => H+ [cytosol] + L-Arabinose [periplasm]. L-arabinose transport via proton antiport (periplasm), encoded by WP_091989728.1.
- Agmatine [cytosol] + L-Arginine [periplasm] <=> L-Arginine [cytosol] + Agmatine [periplasm]. Arginine/agmatine antiport (periplasm), encoded by WP_091986025.1.
- L-Arginine [cytosol] + H+ [periplasm] => H+ [cytosol] + L-Arginine [periplasm]. L-arginine transport out via proton antiport (cytoplasm to periplasm), encoded by WP_091979002.1.
- H+ [periplasm] + D Arabinose [periplasm] => H+ [cytosol] + D Arabinose [cytosol]. D-arabinose transport via proton symport (periplasm), encoded by WP_091991962.1.
- H+ [periplasm] + D Arabinose [cytosol] => H+ [cytosol] + D Arabinose [periplasm]. D-arabinose transport via proton antiport (periplasm), encoded by WP_091984460.1 or WP_091989728.1.
- L-Threonine [cytosol] + H+ [periplasm] => H+ [cytosol] + L-Threonine [periplasm]. L-threonine efflux transport via proton antiport (periplasm), encoded by WP_091987837.1.
- Sodium [periplasm] + L-Threonine [periplasm] => Sodium [cytosol] + L-Threonine [cytosol]. L-threonine  via sodium symport (periplasm), encoded by WP_091979622.1.

Genes: WP_091979078.1, WP_091987079.1, WP_091983459.1, WP_091983884.1, WP_091991634.1, WP_091983561.1, WP_091989728.1, WP_091986025.1, WP_091979002.1, WP_091988810.1, WP_091990118.1, WP_091991962.1, WP_091984460.1, WP_091988017.1, WP_091987144.1, WP_091990926.1, WP_091985081.1, WP_091986309.1, WP_091981264.1, WP_091991470.1, WP_091981436.1, WP_091981433.1, WP_091978955.1, WP_091990527.1, WP_091985983.1, WP_091988423.1, WP_091982620.1, WP_091983665.1, WP_091983218.1, WP_091984758.1, WP_091985283.1, WP_091979622.1, WP_091982811.1, WP_091987837.1, WP_091979067.1